AGORA2 Parabacteroides merdae ERR2230111: Pyruvate metabolism
Organism: Parabacteroides merdae ERR2230111
14 reactions and 16 genes.
Reactions are grouped by the subsystem they have in other AGORA2 strains.

1. acetate kinase, EC 2.7.2.1
   Acetate + ATP <=> Acetyl phosphate + ADP  (cytoplasm)
   Genes: ERR2230111.contigs.RAST.CDS.2391

2. phosphotransacetylase, EC 2.3.1.8
   Acetyl-CoA + phosphate <=> Acetyl phosphate + CoA  (cytoplasm)
   Genes: ERR2230111.contigs.RAST.CDS.2392

3. alcohol dehydrogenase (glycerol), EC 1.1.1.1
   D-Glyceraldehyde + H+ + NADH <=> Glycerol + NAD+  (cytoplasm)
   Genes: ERR2230111.contigs.RAST.CDS.2529

4. alcohol dehydrogenase (butanol), EC 1.1.1.-
   butanol + NAD+ <=> Butanal + H+ + NADH  (cytoplasm)
   Genes: unknown gene and ERR2230111.contigs.RAST.CDS.3983

5. D-Lactate dehydrogenase irreversible, EC 1.1.2.4, 1.1.2.5
   2 Ferricytochrome c + D-lactate => 2 Ferrocytochrome C + 2 H+ + Pyruvate  (cytoplasm)
   Genes: ERR2230111.contigs.RAST.CDS.3075

6. D-Lactate Dehydrogenase, EC 1.1.1.28
   D-lactate + NAD+ <=> H+ + NADH + Pyruvate  (cytoplasm)
   Genes: ERR2230111.contigs.RAST.CDS.3075

7. pyruvate formate lyase, EC 2.3.1.54
   CoA + Pyruvate => Acetyl-CoA + Formate  (cytoplasm)
   Genes: ERR2230111.contigs.RAST.CDS.3933 or ERR2230111.contigs.RAST.CDS.1829 or ERR2230111.contigs.RAST.CDS.3934 or ERR2230111.contigs.RAST.CDS.1830

8. Acetyl-CoA:carbon-dioxide ligase (ADP-forming), EC 6.4.1.2
   Acetyl-CoA + Carboxybiotin-carboxyl-carrier protein => Holocarboxylase (biotin covalent bound to Lys residue of apoC) + Malonyl-CoA  (cytoplasm)
   Genes: (ERR2230111.contigs.RAST.CDS.3679 or ERR2230111.contigs.RAST.CDS.3357) and (ERR2230111.contigs.RAST.CDS.3357 or ERR2230111.contigs.RAST.CDS.3679)

9. Pyruvate-flavodoxin oxidoreductase (EC 1.2.7.-), EC 1.2.7.1
   Acetyl-CoA + CO2 + Reduced ferredoxin <=> CoA + Oxidized ferredoxin + H+ + Pyruvate  (cytoplasm)
   Genes: ERR2230111.contigs.RAST.CDS.3795

10. Lactaldehyde Dehydrogenase, EC 1.2.1.22
   H2O + (S)-lactaldehyde + NAD+ => 2 H+ + L-lactate + NADH  (cytoplasm)
   Genes: ERR2230111.contigs.RAST.CDS.286

11. D-lactate dehydrogenase, EC 1.1.2.4
   D-lactate + Ubiquinone-8 => Pyruvate + Ubiquinol-8  (cytoplasm)
   Genes: ERR2230111.contigs.RAST.CDS.3075

12. Malic Enzyme (NADP), EC 1.1.1.40
   L-malate + NADP+ => CO2 + NADPH + Pyruvate  (cytoplasm)
   Genes: ERR2230111.contigs.RAST.CDS.3906

13. Methylglyoxal Synthase, EC 4.2.3.3
   Dihydroxyacetone phosphate => methylglyoxal + phosphate  (cytoplasm)
   Genes: ERR2230111.contigs.RAST.CDS.2737

14. Lactoylglutathione Lyase, EC 4.4.1.5
   Reduced glutathione + methylglyoxal => (R)-S-lactoylglutathionate(1-)  (cytoplasm)
   Genes: ERR2230111.contigs.RAST.CDS.78